Mannan Metabolism in Loktanella tamlensis DSM 26879
Subsystem of EMBL GEMs Loktanella tamlensis DSM 26879, a genome-scale metabolic model of Loktanella tamlensis DSM 26879. It holds 3 reactions and 1 gene.
The model file names no subsystems; reactions are grouped by the subsystem or pathway that their identifiers have in BiGG, VMH, KEGG or MetaCyc, so a group may be only a fragment of its pathway.

reaction | equation | compartment | EC | gene rule | PMID
MANA3: Mannase | H2O + Mannotetraose => D-Mannose + Mannotriose (beta-1,4) | cytosol | - | WP_090195136.1 | -
MANA2: Mannase | H2O + Mannotriose (beta-1,4) => D-Mannose + Mannobiose (beta-1,4) | cytosol | - | WP_090195136.1 | -
MANA1: Mannase | H2O + Mannobiose (beta-1,4) => 2 D-Mannose | cytosol | - | WP_090195136.1 | -